Streptomycin biosynthesis - Dermatophilus congolensis
KEGG pathway dco00521
Organism: Dermatophilus congolensis (Prokaryotes > Bacteria > Actinomycetota > Dermatophilus)
The steps and any description are KEGG's general ones. This genome's genes are matched to them by orthology.
Class: Metabolism > Biosynthesis of other secondary metabolites

Streptomycin is an aminocyclitol-aminoglycoside antibiotic produced by Streptomyces griseus. Streptomycin consists of aminocyclitol (streptidine), 6-deoxyhexose (streptose), and N-methyl-L-glucosamine moieties, which are formed by independent biosynthetic pathways. All of the moieties are derived from D-glucose. The streptidine moiety is synthesized via myo-inositol, which is then oxidized at C-1 and transaminated to give scyllo-inosamine. After phosphorylation, the compound is transamidinated by arginine. The same procedure is repeated at the C-3 position. The streptose moiety is made from D-glucose via a dTDP-glucose pathway. The exact biosynthetic route for the N-methyl-L-glucosamine moiety is unknown, though the biosynthetic gene cluster have been proposed.

## Reactions
  dTDP-4-oxo-6-deoxy-D-glucose <=> dTDP-4-dehydro-beta-L-rhamnose (R06514, EC 5.1.3.13). Catalysed by dTDP-4-dehydrorhamnose 3,5-epimerase: rfbC (SAMEA4475696_0713).
  D-Glucose 1-phosphate <=> D-Glucose 6-phosphate (R08639, EC 5.4.2.2). Catalysed by phosphoglucomutase: pgm (SAMEA4475696_0980).
  1D-myo-Inositol 3-phosphate => myo-Inositol. 1D-myo-Inositol 3-phosphate + H2O <=> myo-Inositol + Orthophosphate (R01187, EC 3.1.3.25). Catalysed by myo-inositol-1(or 4)-monophosphatase: suhB_2 (SAMEA4475696_1859).
  D-Glucose => D-Glucose 6-phosphate. ATP + D-Glucose <=> ADP + D-Glucose 6-phosphate (R00299, EC 2.7.1.2). Catalysed by glucokinase: glkA (SAMEA4475696_1905).
